L-arginine biosynthesis in Corynebacterium pseudopelargi

Class: Amino-acid biosynthesis. Proteins placed by automatic annotation (unreviewed entries).

Sub-pathway: N(2)-acetyl-L-ornithine from L-glutamate
Step 1 of 4: amino-acid N-acetyltransferase (EC 2.3.1.1); glutamate N-acetyltransferase (EC 2.3.1.35). Genes: argJ (CPPEL_06265, A0A3G6IXJ3)
  L-glutamate + acetyl-CoA = N-acetyl-L-glutamate + CoA + H(+) [RHEA:24292]
  N(2)-acetyl-L-ornithine + L-glutamate = N-acetyl-L-glutamate + L-ornithine [RHEA:15349]
Step 2 of 4: acetylglutamate kinase (EC 2.7.2.8). Genes: argB (CPPEL_06260, A0A3G6IUU4)
  N-acetyl-L-glutamate + ATP = N-acetyl-L-glutamyl 5-phosphate + ADP [RHEA:14629]
Step 3 of 4: N-acetyl-gamma-glutamyl-phosphate reductase (EC 1.2.1.38). Genes: argC (CPPEL_06270, A0A3G6IUE4)
  N-acetyl-L-glutamate 5-semialdehyde + phosphate + NADP(+) = N-acetyl-L-glutamyl 5-phosphate + NADPH + H(+) [RHEA:21588]
Step 4 of 4: acetylornithine transaminase (EC 2.6.1.11). Genes: argD (CPPEL_06255, A0A3G6IUT6)
  N(2)-acetyl-L-ornithine + 2-oxoglutarate = N-acetyl-L-glutamate 5-semialdehyde + L-glutamate [RHEA:18049]

Sub-pathway: carbamoyl phosphate from bicarbonate
Step 1 of 1: carbamoyl-phosphate synthase (glutamine-hydrolyzing) (EC 6.3.5.5). Genes: carA2 (CPPEL_05345, A0A3G6ITW3)
  hydrogencarbonate + L-glutamine + 2 ATP + H2O = carbamoyl phosphate + L-glutamate + 2 ADP + phosphate + 2 H(+) [RHEA:18633]
  L-glutamine + H2O = L-glutamate + NH4(+) [RHEA:15889]
Step 1 of 1: carbamoyl-phosphate synthase (glutamine-hydrolyzing) (EC 6.3.5.5); carbamoyl-phosphate synthase (ammonia) (EC 6.3.4.16). Genes: carB (CPPEL_05350, A0A3G6IYI1)
  hydrogencarbonate + L-glutamine + 2 ATP + H2O = carbamoyl phosphate + L-glutamate + 2 ADP + phosphate + 2 H(+) [RHEA:18633]
  hydrogencarbonate + NH4(+) + 2 ATP = carbamoyl phosphate + 2 ADP + phosphate + 2 H(+) [RHEA:18029]

Sub-pathway: L-arginine from L-ornithine and carbamoyl phosphate
Step 2 of 3: argininosuccinate synthase (EC 6.3.4.5). Genes: argG (CPPEL_06240, A0A3G6IUP3)
  L-citrulline + L-aspartate + ATP = 2-(N(omega)-L-arginino)succinate + AMP + diphosphate + H(+) [RHEA:10932]
Step 3 of 3: argininosuccinate lyase (EC 4.3.2.1). Genes: argH (CPPEL_06235, A0A3G6IUK0)
  2-(N(omega)-L-arginino)succinate = fumarate + L-arginine [RHEA:24020]

Not placed at a step:
Other members. Genes: argR (CPPEL_06245, A0A3G6IZG8)
